Organism: Liparis tanakae. Proteins placed by automatic annotation (unreviewed entries).

Sub-pathway: L-glutamate 5-semialdehyde from L-glutamate
Step 2 of 2: glutamate-5-semialdehyde dehydrogenase (EC 1.2.1.41). Genes: Aldh18a1_0 (EYF80_056369, A0A4Z2EXI4)
  L-glutamate 5-semialdehyde + phosphate + NADP(+) = L-glutamyl 5-phosphate + NADPH + H(+) [RHEA:19541]

Sub-pathway: L-glutamate 5-semialdehyde from L-ornithine
Step 1 of 1: ornithine aminotransferase (EC 2.6.1.13). Genes: Oat (EYF80_005899, A0A4Z2J2L5)
  a 2-oxocarboxylate + L-ornithine = L-glutamate 5-semialdehyde + an L-alpha-amino acid [RHEA:13877]
  L-ornithine + 2-oxoglutarate = L-glutamate 5-semialdehyde + L-glutamate [RHEA:25160]

Sub-pathway: L-proline from L-glutamate 5-semialdehyde
Step 1 of 1: pyrroline-5-carboxylate reductase (EC 1.5.1.2). Genes: PYCR2_0 (EYF80_017135, A0A4Z2I3N3)
  L-proline + NAD(+) = (S)-1-pyrroline-5-carboxylate + NADH + 2 H(+) [RHEA:14105]
  L-proline + NADP(+) = (S)-1-pyrroline-5-carboxylate + NADPH + 2 H(+) [RHEA:14109]
Step 1 of 1: pyrroline-5-carboxylate reductase (EC 1.5.1.2). Genes: PYCR2_1 (EYF80_022949, A0A4Z2HMS9), pycrl (EYF80_012909, A0A4Z2IFV3)
  L-proline + NADP(+) = (S)-1-pyrroline-5-carboxylate + NADPH + 2 H(+) [RHEA:14109]
  L-proline + NAD(+) = (S)-1-pyrroline-5-carboxylate + NADH + 2 H(+) [RHEA:14105]

Pathway: L-proline biosynthesis (amino-acid biosynthesis) in Liparis tanakae.
